Organism: Thalassospira xianhensis MCCC 1A02616. Proteins placed by automatic annotation (unreviewed entries).

Member: anhydro-N-acetylmuramic acid kinase (EC 2.7.1.170). Genes: anmK (TH5_17695, A0A367U8V6)
  1,6-anhydro-N-acetyl-beta-muramate + ATP + H2O = N-acetyl-D-muramate 6-phosphate + ADP + H(+) [RHEA:24952]

Pathway: peptidoglycan recycling (cell wall biogenesis) in Thalassospira xianhensis MCCC 1A02616.
